Reactions with no subsystem in Pseudophaeobacter leonis 306
Subsystem of EMBL GEMs Pseudophaeobacter leonis 306, a genome-scale metabolic model of Pseudophaeobacter leonis 306. It holds 14 reactions and 10 genes.

reaction | equation | compartment | EC | gene rule | PMID
Alcohol dehydrogenase (propanol) | NAD+ + 1-Propanol <=> H+ + NADH + Propanal | cytosol | 1.1.1.202 | WP_083096294.1 | -
4 carboxymuconolactone decarboxylase | 4-Carboxymuconolactone => CO2 + H+ + 5-Oxo-4,5-dihydrofuran-2-acetate | cytosol | 4.1.1.44 | WP_083099871.1 | -
3 hydroxyacyl CoA dehydratase  3 hydroxydodecanoyl CoA | (S)-3-Hydroxydodecanoyl-CoA <=> H2O + Trans Dodec 2 enoyl CoA | cytosol | - | WP_083096517.1 or WP_083096983.1 | -
NAD(P)H-flavin oxidoreductase | Reduced FMN + NADP+ => FMN + H+ + NADPH | cytosol | 1.5.1.39 | WP_083101003.1 | -
Glutaredoxin reductase | Glutaredoxin (oxidized) + 2 Reduced glutathione => Glutaredoxin (reduced) + Oxidized glutathione | cytosol | 1.8.4.2 | WP_083095645.1 | -
SCYSSL | 2 Reduced glutathione + S-Sulfo-L-cysteine <=> L-Cysteine + Oxidized glutathione + H+ + Sulfite | cytosol | - | - | -
Biomass reaction | 0.000215957 10-Formyltetrahydrofolate + 0.497466 L-Alanine + 0.000215957 S-Adenosyl-L-methionine + 0.286451 L-Arginine + 0.233442 L-Asparagine + 0.233442 L-Aspartate + 52.4155 ATP + 0.00504062 Calcium + 0.00504062 Chloride + 0.000557809 CoA + 9.68419e-05 Co2+ + 0.129292 CTP + 0.000686609 Cu2+ + 0.0886878 L-Cysteine + 0.0253397 DATP + 0.0261638 DCTP + 0.0261638 DGTP + 0.0253397 DTTP + 0.000215957 FAD + 0.00650293 Fe2+ + 0.00756142 Fe3+ + 0.254849 L-Glutamine + 0.254849 L-Glutamate + 0.59329 Glycine + 0.208303 GTP + 47.0666 H2O + 0.0917461 L-Histidine + 0.281354 L-Isoleucine + 0.189029 Potassium + 0.436303 L-Leucine + 0.332324 L-Lysine + 0.148832 L-Methionine + 0.00840103 Magnesium + 0.000215957 5,10-Methylenetetrahydrofolate + 0.000669178 Mn2+ + 9.68419e-05 Menaquinol 8 + 0.00177318 NAD+ + 0.000432883 NADP+ + 0.179414 L-Phenylalanine + 0.214074 L-Proline + 0.000215957 Pyridoxal 5'-phosphate + 0.000215957 Riboflavin + 0.208977 L-Serine + 0.004201 Sulfate + 0.000215957 5,6,7,8-Tetrahydrofolate + 0.000215957 Thiamine diphosphate + 0.245675 L-Threonine + 0.0550478 L-Tryptophan + 0.133541 L-Tyrosine + 0.0968419 Undecaprenyl-diphospho-N-acetylmuramoyl-(N-acetylglucosamine)-L-ala-D-glu-meso-2,6-diaminopimeloyl-D-ala-D-ala + 0.139553 UTP + 0.409798 L-Valine + 0.000330231 Zinc => 52.2462 ADP + 52.2462 H+ + 52.242 Phosphate + 0.749462 Diphosphate | cytosol | - | - | -
3 hydroxyacyl CoA dehydrogenase  acetoacetyl CoA | Acetoacetyl-CoA + H+ + NADH <=> NAD+ + S 3 Hydroxybutyryl CoA | cytosol | - | WP_083095992.1 | -
3 hydroxyacyl CoA dehydratase  3 hydroxybutanoyl CoA | S 3 Hydroxybutyryl CoA <=> Crotonoyl-CoA + H2O | cytosol | - | WP_083096517.1 or WP_083096983.1 | -
Hydroxymethylglutaryl CoA synthase (ir) | Acetoacetyl-CoA + Acetyl-CoA + H2O => CoA + H+ + Hydroxymethylglutaryl CoA | cytosol | 2.3.3.10 | - | -
KDOCT | CTP + 3-Deoxy-D-manno-2-octulosonate => CMP-3-deoxy-D-manno-octulosonate + Diphosphate | cytosol | 2.7.7.38 | - | -
Nicotinate phosphoribosyltransferase | Nicotinate D-ribonucleotide + Diphosphate <=> H+ + Nicotinate + 5-Phospho-alpha-D-ribose 1-diphosphate | cytosol | - | - | -
Phosphoglycerate mutase | 3-Phospho-D-glycerate <=> D-Glycerate 2-phosphate | cytosol | 5.4.2.12 | WP_083100306.1 or WP_083100758.1 | -
Xylose isomerase | D-Fructose => D-Glucose | cytosol | 5.3.1.5 | WP_083101242.1 | -

Genes: WP_083096294.1, WP_083099871.1, WP_083096517.1, WP_083096983.1, WP_083101003.1, WP_083095645.1, WP_083095992.1, WP_083100306.1, WP_083100758.1, WP_083101242.1